Target: Klk1b8
Organism: Mus musculus (translated from human by orthology)
Identifier: P07628
Protein name: Kallikrein 1-related peptidase b8

Regulation collected from pathway and interaction resources:
- Ar (Androgen receptor) activates (majority of sources) or inhibits Klk1b8 [HINT, HPRD, IntAct, Lit-BM-17, SPIKE, Wang; PMID 14638683, 17011549, 17707232, 19345326, 15542435, 25241761, 1370633, 1712248]
- Serpina5 (Plasma serine protease inhibitor) inhibits Klk1b8 [HPRD, SPIKE, Wang; PMID 10209959, 7509746, 8665956, 8732755, 9368023, 16189514]
- A2m (Alpha-2-macroglobulin-P) inhibits Klk1b8 [BioGRID, HPRD, Lit-BM-17, Wang; PMID 1702714, 8583572, 25241761]
- A3KG93 activates Klk1b8 [SPIKE, Wang; PMID 17707232]
- Foxp1 acts on Klk1b8 [SPIKE; PMID 18640093]
- Serpine1 inhibits Klk1b8 [HPRD, Wang; PMID 10209959]
- Signalling regulators without a cited paper, each inhibits Klk1b8: Appl1, Casp8, Ccnd1, Cdkn2b, Cebpa, Cmtm2a, Cmtm2b, Cmtm3, Ctdsp1, Ctdsp2, Flna, Foxo1, Hdac1, Hdac7, Hnrnpa1, Hoxb13, Kat7, Lats2, Mdm2, Nr2c1, Nr2c2, Pa2g4, Patz1, Pias4, Ptk2b, Rel, Rxra, Rxrb, Rxrg, Tcf4, Tgif1, Uba3, Znf318 [Wang]
- Signalling regulators without a cited paper, each activates Klk1b8: Brca1, Carm1, Cdk6, Ctnnb1, Egr1, Elane, Esr2, Fhl2, Fkbp4, Foxa1, Ghrh, Gsn, Hip1, Il4, Jun, Kat5, Kdm3a, Kdm4c, Klk1, Klk1b1, Klk1b11, Klk1b16, Klk1b21, Klk1b22, Klk1b24, Klk1b26, Klk1b27, Klk1b3, Klk1b4, Klk1b5, Klk1b8, Klk1b9, Mak, Med1, Myo6, Ncoa1, Ncoa2, Ncoa4, Ncoa6, Nono, Nrip1, Pawr, Pelp1, Pias1, Pias3, Pou2f1, Prdx1, Prkdc, Ranbp9, Rps6ka3, Runx2, Smarca2, Smarcc1, Smarce1, Spdef, Svil, Tgfb1i1, Tmf1, Trim24, Ube3a, Vav3, Xrcc5, Xrcc6 [Wang]; Insr, Ntrk1, Ntrk2, Ntrk3 [KEGG]
- Signalling regulators without a cited paper, each activates (majority of sources) or inhibits Klk1b8: Src [Wang]
- Ar (Androgen receptor) activates (majority of sources) or inhibits Klk1b8 [DoRothEA-A, DoRothEA-reviews, ExTRI, GEREDB, GOA, HTRI, HTRIdb, IntAct, KEGG, KEGG-MEDICUS, NTNU.Curated, RegNetwork, SIGNOR, TFactS, TRED, TRRUST, DoRothEA confidence A; PMID 10075669, 10547578, 10625666, 10898343, 11006269, 11034093, 11059779, 11238180, 11299734, 11377978, 11504717, 11532861, 11571582, 11867260, 11894840, 11994312, 12111703, 12114445, 12376473, 12376534, 12463425, 12539223, 12648523, 12651911, 12670590, 12782640, 12917209, 12958311, 1370633, 14517289, 14715080, 14729601, 14767470, 15131260, 15368351, 15514031, 15543614, 15557561, 15640095, 15640443, 15833875, 15923603, 16020662, 16081584, 16137620, 16140973, 16275987, 16342680, 16373397, 16425097, 16434977, 16452400, 16508948, 16724108, 16751804, 16914734, 17011549, 17075604, 17094454, 17426252, 17433535, 17534890, 17566103, 17653089, 18092350, 18640093, 18758709, 18780293, 18829551, 19013180, 19274665, 19389135, 20069563, 20103546, 20181722, 20568894, 20688158, 20709811, 21308712, 21541973, 21780100, 21885566, 21981678, 22155408, 22179832, 22245379, 22473899, 22597536, 22654108, 22695118, 23662037, 23667504, 23884959, 24307657, 7514587, 7686046, 8626436, 9044850, 9052414, 9211894, 9241247, 9316650, 9719026, 24937452]
- Sp1 induces transcription of Klk1b8 [DoRothEA-A, ExTRI, HTRI, HTRIdb, NTNU.Curated, SIGNOR, TRRUST, DoRothEA confidence A; PMID 14726517, 15661808, 15708372, 23662037, 8526898, 9154804]
- Nkx3-1 (Homeobox protein Nkx-3.1) represses transcription of Klk1b8 [ExTRI, GOA, TRRUST, DoRothEA confidence D; PMID 16201967, 17483333, 18360715, 22155408]
- Spdef (SAM pointed domain-containing Ets transcription factor) induces transcription of Klk1b8 [ExTRI, TRRUST, DoRothEA confidence D; PMID 10625666, 16237704, 17483333]
- Tp53 (Cellular tumor antigen p53) represses transcription of Klk1b8 [ExTRI, RegNetwork, TFactS, TRED, DoRothEA confidence A; PMID 11504717, 11791186, 15540784]
- Cebpa (CCAAT/enhancer-binding protein alpha) represses transcription of Klk1b8 [ExTRI, NTNU.Curated; PMID 16455820, 16774685]
- Hif1a (Hypoxia-inducible factor 1-alpha) induces transcription of Klk1b8 [ExTRI, TFactS, TFe, TRRUST, DoRothEA confidence A; PMID 17426252, 23884959]
- Jun (Transcription factor Jun) inhibits (majority of sources) or activates Klk1b8 [ExTRI, NTNU.Curated; PMID 9211894, 9867253]
- Kat5 (Histone acetyltransferase KAT5) induces transcription of Klk1b8 [ExTRI, NTNU.Curated; PMID 11994312, 12717424]
- Nfkb1 (Nuclear factor NF-kappa-B p105 subunit) activates (majority of sources) or inhibits Klk1b8 [DoRothEA-A, RegNetwork, SIGNOR, TFactS, TRED, TRRUST, DoRothEA confidence A; PMID 11909978, 15517885]
- Rela (Transcription factor p65) activates (majority of sources) or inhibits Klk1b8 [TFactS, TRRUST, DoRothEA confidence A; PMID 11909978, 15517885]
- Aatf (Protein AATF) induces transcription of Klk1b8 [SIGNOR, TRRUST; PMID 23146908]
- Btg2 (Protein BTG2) represses transcription of Klk1b8 [SIGNOR, TRRUST; PMID 21172304]
- Creb1 (Cyclic AMP-responsive element-binding protein 1) induces transcription of Klk1b8 [ExTRI, NTNU.Curated; PMID 15691881]
- Ctnnb1 (Catenin beta-1) induces transcription of Klk1b8 [TFactS; PMID 12782598]
- Egr1 (Early growth response protein 1) represses transcription of Klk1b8 [PAZAR, TRRUST, DoRothEA confidence D; PMID 15517885]
- Ep300 (Histone acetyltransferase p300) induces transcription of Klk1b8 [TRRUST; PMID 23884959]
- Esrra (Steroid hormone receptor ERR1) induces transcription of Klk1b8 [ExTRI, NTNU.Curated; PMID 18697814]
- Foxp1 represses transcription of Klk1b8 [ExTRI, SIGNOR, TFe, TRRUST, DoRothEA confidence A; PMID 18640093]
- Fus (RNA-binding protein FUS) induces transcription of Klk1b8 [TRRUST; PMID 21909421]
- Gata3 (Trans-acting T-cell-specific transcription factor GATA-3) induces transcription of Klk1b8 [ExTRI, GEREDB, NTNU.Curated, PAZAR, TRRUST, DoRothEA confidence D; PMID 19232384]
- Hdac1 (Histone deacetylase 1) represses transcription of Klk1b8 [SIGNOR; PMID 11994312]
- Ncoa4 induces transcription of Klk1b8 [SIGNOR, TRRUST; PMID 18649734]
- Nfia (Nuclear factor 1 A-type) induces transcription of Klk1b8 [ExTRI, NTNU.Curated; PMID 8526898]
- Pa2g4 (Proliferation-associated protein 2G4) represses transcription of Klk1b8 [SIGNOR, TRRUST, DoRothEA confidence D; PMID 16254079]
- Pgr (Progesterone receptor) induces transcription of Klk1b8 [HOCOMOCO, RegNetwork, TRED, TRRUST, DoRothEA confidence A; PMID 9052414]
- Rel induces transcription of Klk1b8 [TRRUST, DoRothEA confidence D; PMID 17011549]
- Rreb1 (Ras-responsive element-binding protein 1) represses transcription of Klk1b8 [DoRothEA-A, ExTRI, HTRI, HTRIdb, NTNU.Curated, SIGNOR, TRRUST, DoRothEA confidence A; PMID 17550981]
- Runx1 induces transcription of Klk1b8 [DoRothEA-A, ExTRI, HTRI, HTRIdb, TRRUST, DoRothEA confidence A; PMID 16237704]
- Runx2 (Runt-related transcription factor 2) induces transcription of Klk1b8 [ExTRI, NTNU.Curated, TRRUST, DoRothEA confidence D; PMID 16237704]
- Sin3a (Paired amphipathic helix protein Sin3a) represses transcription of Klk1b8 [SIGNOR, TRRUST; PMID 16254079]
- Sp3 (Transcription factor Sp3) induces transcription of Klk1b8 [DoRothEA-A, ExTRI, HTRI, HTRIdb, RegNetwork, SIGNOR, TRED, TRRUST, DoRothEA confidence A; PMID 15708372]
- Srcap induces transcription of Klk1b8 [SIGNOR, TRRUST, DoRothEA confidence D; PMID 20432434]
- Trps1 induces transcription of Klk1b8 [ExTRI, TRRUST, DoRothEA confidence D; PMID 14680804]
- Wt1 induces transcription of Klk1b8 [ExTRI, TRRUST, DoRothEA confidence D; PMID 18631392]
- Yy1 (Transcriptional repressor protein YY1) induces transcription of Klk1b8 [ExTRI, NTNU.Curated; PMID 19668226]
- Transcription factors without a cited paper, each regulates transcription of Klk1b8: Foxa1 [PAZAR, TFe, DoRothEA confidence A]
- Binding partners, no direction known: Serpinb6 [BioGRID, HPRD, SPIKE; PMID 11745444, 10463585, 16189514]